(R)-mevalonate degradation in Prauserella marina

Class: Metabolic intermediate metabolism. Proteins placed by automatic annotation (unreviewed entries).

Sub-pathway: (S)-3-hydroxy-3-methylglutaryl-CoA from (R)-mevalonate
Step 1 of 1: hydroxymethylglutaryl-CoA reductase (EC 1.1.1.88). Genes: SAMN05421630_101979 (A0A222VPF0)
  (R)-mevalonate + 2 NAD(+) + CoA = (3S)-3-hydroxy-3-methylglutaryl-CoA + 2 NADH + 2 H(+) [RHEA:14833]
